Organism: Musa acuminata
Source: MapMan bin assignment (PLAZA 5.0)

Genes assigned to this bin (2):
- Ma07_g23400
- Ma10_g29140

MapMan bin: Cellular respiration > oxidative phosphorylation > NADH dehydrogenase complex > non-core modules > alpha subcomplex > component NDUFA1
Identifier: 2.4.1.4.1.1
Parent bin: Cellular respiration > oxidative phosphorylation > NADH dehydrogenase complex > non-core modules > alpha subcomplex
